RNA processing > pre-mRNA splicing > U2-type-intron-specific major spliceosome > U2 small nuclear ribonucleoprotein particle (snRNP) > pre-mRNA splicing factor (PHF5)
Micromonas commoda, MapMan bin assignment (PLAZA 5.0)

Identifier: 16.2.1.2.5
Parent bin: RNA processing > pre-mRNA splicing > U2-type-intron-specific major spliceosome > U2 small nuclear ribonucleoprotein particle (snRNP)

Genes assigned to this bin (1):
- MCO01G390
